Amino sugar and nucleotide sugar metabolism - Isorropodon fossajaponicum endosymbiont
KEGG pathway ifo00520
Organism: Isorropodon fossajaponicum endosymbiont (Prokaryotes > Bacteria > other Gammaproteobacteria > unclassified Gammaproteobacteria)
The steps and any description are KEGG's general ones. This genome's genes are matched to them by orthology.
Class: Metabolism > Carbohydrate metabolism

[UDP-MurNAc biosynthesis, Fru-6P => UDP-MurNAc (module M00995, complete in this genome)]
(1) D-Fructose 6-phosphate => D-Glucosamine 6-phosphate. L-Glutamine + D-Fructose 6-phosphate <=> L-Glutamate + D-Glucosamine 6-phosphate (R00768, EC 2.6.1.16). Catalysed by glutamine---fructose-6-phosphate transaminase (isomerizing): glmS (CVFO_0708).
(2) D-Glucosamine 6-phosphate <=> alpha-D-Glucosamine 1-phosphate. alpha-D-Glucosamine 1-phosphate <=> D-Glucosamine 6-phosphate (R02060, EC 5.4.2.10). Catalysed by phosphoglucosamine mutase: glmM (CVFO_1589).
(3) alpha-D-Glucosamine 1-phosphate => N-Acetyl-alpha-D-glucosamine 1-phosphate. Acetyl-CoA + alpha-D-Glucosamine 1-phosphate <=> CoA + N-Acetyl-alpha-D-glucosamine 1-phosphate (R05332, EC 2.3.1.157). Catalysed by bifunctional UDP-N-acetylglucosamine pyrophosphorylase / glucosamine-1-phosphate N-acetyltransferase: glmU (CVFO_1303).
(4) N-Acetyl-alpha-D-glucosamine 1-phosphate => UDP-N-acetyl-alpha-D-glucosamine. UTP + N-Acetyl-alpha-D-glucosamine 1-phosphate <=> Diphosphate + UDP-N-acetyl-alpha-D-glucosamine (R00416, EC 2.7.7.23). Catalysed by bifunctional UDP-N-acetylglucosamine pyrophosphorylase / glucosamine-1-phosphate N-acetyltransferase: glmU.
(5) UDP-N-acetyl-alpha-D-glucosamine => UDP-N-acetyl-3-(1-carboxyvinyl)-D-glucosamine. Phosphoenolpyruvate + UDP-N-acetyl-alpha-D-glucosamine <=> UDP-N-acetyl-3-(1-carboxyvinyl)-D-glucosamine + Orthophosphate (R00660, EC 2.5.1.7). Catalysed by UDP-N-acetylglucosamine 1-carboxyvinyltransferase: murA (CVFO_0579).
(6) UDP-N-acetyl-3-(1-carboxyvinyl)-D-glucosamine => UDP-N-acetylmuramate. UDP-N-acetylmuramate + NAD+ <=> UDP-N-acetyl-3-(1-carboxyvinyl)-D-glucosamine + NADH + H+ (R03191, EC 1.3.1.98). Catalysed by UDP-N-acetylmuramate dehydrogenase: murB (CVFO_0196). Alternatively: UDP-N-acetylmuramate + NADP+ <=> UDP-N-acetyl-3-(1-carboxyvinyl)-D-glucosamine + NADPH + H+ (R03192, EC 1.3.1.98). Catalysed by UDP-N-acetylmuramate dehydrogenase: murB.

[UDP-MurNAc biosynthesis, anhMurNAc => UDP-MurNAc (module M00996, complete in this genome)]
(1) 1,6-Anhydro-N-acetyl-beta-muramate => N-Acetylmuramic acid 6-phosphate. ATP + 1,6-Anhydro-N-acetyl-beta-muramate + H2O <=> ADP + N-Acetylmuramic acid 6-phosphate (R12755, EC 2.7.1.170). Catalysed by anhydro-N-acetylmuramic acid kinase: anmK (CVFO_1182).
(2) N-Acetylmuramic acid 6-phosphate => N-Acetylmuramate. N-Acetylmuramic acid 6-phosphate + H2O <=> N-Acetylmuramate + Orthophosphate (R11785, EC 3.1.3.105). Catalysed by N-acetyl-D-muramate 6-phosphate phosphatase: CVFO_0677.
(3) N-Acetylmuramate => N-Acetylmuramic acid alpha-1-phosphate. N-Acetylmuramate + ATP <=> N-Acetylmuramic acid alpha-1-phosphate + ADP (R11024, EC 2.7.1.221). Catalysed by N-acetylmuramate 1-kinase: CVFO_1033.
(4) N-Acetylmuramic acid alpha-1-phosphate => UDP-N-acetylmuramate. N-Acetylmuramic acid alpha-1-phosphate + UTP <=> UDP-N-acetylmuramate + Diphosphate (R11025, EC 2.7.7.99). Catalysed by N-acetyl-alpha-D-muramate 1-phosphate uridylyltransferase: CVFO_1034.

[GDP-Man biosynthesis, Fru-6P => GDP-Man (module M01000, complete in this genome)]
(1) D-Fructose 6-phosphate <=> D-Mannose 6-phosphate. D-Mannose 6-phosphate <=> D-Fructose 6-phosphate (R00772, EC 5.3.1.8). Catalysed by mannose-1-phosphate guanylyltransferase / mannose-6-phosphate isomerase: manC (CVFO_1366).
(2) D-Mannose 6-phosphate <=> D-Mannose 1-phosphate (R01818, EC 5.4.2.8). Catalysed by phosphomannomutase / phosphoglucomutase: pgm (CVFO_0451).
(3) D-Mannose 1-phosphate <=> GDP-mannose. GTP + D-Mannose 1-phosphate <=> Diphosphate + GDP-mannose (R00885, EC 2.7.7.13). Catalysed by mannose-1-phosphate guanylyltransferase / mannose-6-phosphate isomerase: manC.

[UDP-Glc biosynthesis, Glc => UDP-Glc (module M00549, partly present)]
(1) alpha-D-Glucose => alpha-D-Glucose 6-phosphate. Reaction R01786 or R02189. No gene is listed for this step.
(2) alpha-D-Glucose 6-phosphate <=> D-Glucose 1-phosphate. D-Glucose 1-phosphate <=> alpha-D-Glucose 6-phosphate (R00959, EC 5.4.2.2). Catalysed by phosphomannomutase / phosphoglucomutase: pgm.
(3) D-Glucose 1-phosphate <=> UDP-glucose. UTP + D-Glucose 1-phosphate <=> Diphosphate + UDP-glucose (R00289, EC 2.7.7.9). Catalysed by UTP--glucose-1-phosphate uridylyltransferase: galU (CVFO_0706).

[Further reactions]
  N-Acetyl-D-glucosamine => N-Acetyl-alpha-D-glucosamine 1-phosphate. N-Acetyl-D-glucosamine + ATP <=> N-Acetyl-alpha-D-glucosamine 1-phosphate + ADP (R08968, EC 2.7.1.162, 2.7.1.-). Catalysed by N-acetylmuramate 1-kinase: CVFO_1033.
  Chitobiose => N-Acetyl-D-glucosamine. Chitobiose + H2O <=> 2 N-Acetyl-D-glucosamine (R00022, EC 3.2.1.52). Catalysed by beta-N-acetylhexosaminidase: magZ (CVFO_1445).
  alpha-D-Glucose 6-phosphate <=> beta-D-Fructose 6-phosphate (R02740, EC 5.3.1.9). Catalysed by glucose-6-phosphate isomerase: pgi (CVFO_0707).
  alpha-D-Glucose 6-phosphate <=> D-Fructose 6-phosphate (R13199, EC 5.3.1.9). Catalysed by glucose-6-phosphate isomerase: pgi.

[Compounds on the reference map, across all species]
UDP-glucose; D-Glucose; UDP-N-acetyl-alpha-D-glucosamine; UDP-alpha-D-galactose; D-Fructose 6-phosphate; D-Fructose; GDP-mannose; D-Glucose 1-phosphate; CMP-N-acetylneuraminate; N-Acetyl-D-glucosamine; D-Mannose; UDP-glucuronate; D-Xylose; UDP-D-xylose; D-Glucuronate; UDP-N-acetyl-D-galactosamine; D-Arabinose; L-Arabinose; alpha-D-Glucose; N-Acetylneuraminate; D-Mannose 6-phosphate; GDP-L-fucose; D-Glucosamine; D-Galacturonate; D-Glucosamine 6-phosphate; N-Acetyl-D-glucosamine 6-phosphate; GDP-glucose; alpha-D-Galactose 1-phosphate; Chitin; ADP-glucose; CDP-glucose; UDP-D-galacturonate; D-Mannose 1-phosphate; N-Acetyl-D-mannosamine; alpha-D-Glucose 6-phosphate; Pectin; Chitosan; UDP-L-arabinose; GDP-D-mannuronate; alpha-D-Galactose; Ferricytochrome b5; Ferrocytochrome b5; L-Fucose; UDP-N-acetylmuramate; N-Acetyl-D-galactosamine; UDP-N-acetyl-D-mannosamine; CDP-4-dehydro-6-deoxy-D-glucose; GDP-4-dehydro-6-deoxy-D-mannose; UDP-apiose; Chitobiose; CDP-abequose; UDP-L-rhamnose; GDP-L-galactose; 1,4-beta-D-Xylan; Arabinan; N-Acetylmuramate; GDP-6-deoxy-D-talose; L-Fucose 1-phosphate; GDP-6-deoxy-D-mannose; N-Glycoloyl-neuraminate; CDP-3,6-dideoxy-D-glucose; CDP-3,6-dideoxy-D-mannose; CMP-N-glycoloylneuraminate; UDP-alpha-D-galactofuranose; beta-L-Arabinose 1-phosphate; 1-Phospho-alpha-D-galacturonate; UDP-4-dehydro-6-deoxy-D-glucose; N-Acetyl-D-mannosamine 6-phosphate; CDP-4-dehydro-3,6-dideoxy-D-glucose; N-Acetyl-alpha-D-glucosamine 1-phosphate; UDP-N-acetyl-2-amino-2-deoxy-D-glucuronate; UDP-2-acetamido-4-dehydro-2,6-dideoxyglucose; UDP-2-acetamido-4-amino-2,4,6-trideoxy-alpha-D-glucose; UDP-N-acetyl-3-(1-carboxyvinyl)-D-glucosamine; D-Glucuronate 1-phosphate; D-Glucosaminide; alpha-D-Glucosamine 1-phosphate; UDP-N-acetyl-D-mannosaminouronate; N-Acetylneuraminate 9-phosphate; D-Galactosamine 6-phosphate; UDP-6-sulfoquinovose; UDP-N-acetyl-D-galactosaminuronic acid; GDP-L-gulose; UDP-L-Ara4N; UDP-L-Ara4FN; UDP-L-Ara4O; Undecaprenyl phosphate alpha-L-Ara4FN; Undecaprenyl phosphate alpha-L-Ara4N; alpha-D-Arabinopyranose 1-phosphate; N-Acetylmuramic acid 6-phosphate; GDP-D-arabinopyranose; CDP-4-dehydro-3,6-dideoxy-D-glucose epimer; CDP-ascarylose; UDP-4-keto-rhamnose; N-Acetyl-alpha-D-galactosamine 1-phosphate; UDP-L-arabinofuranose; UDP-2,3-diacetamido-2,3-dideoxy-alpha-D-glucuronate; UDP-2,3-diacetamido-2,3-dideoxy-alpha-D-mannuronate; 1,6-Anhydro-N-acetyl-beta-muramate; UDP-2-acetamido-2,6-dideoxy-beta-L-arabino-hexos-4-ulose; UDP-4-amino-4,6-dideoxy-N-acetyl-beta-L-altrosamine; UDP-2,4-bis(acetamido)-2,4,6-trideoxy-beta-L-altropyranose; 2,4-Bis(acetamido)-2,4,6-trideoxy-beta-L-altropyranose; Pseudaminic acid; CMP-pseudaminic acid; UDP-N,N'-diacetylbacillosamine; UDP-2-acetamido-3-amino-2,3-dideoxy-alpha-D-glucuronate; UDP-2-acetamido-2-deoxy-alpha-D-ribo-hex-3-uluronate; N,N'-Diacetyllegionaminate; CMP-N,N'-diacetyllegionaminate; 2,4-Diacetamido-2,4,6-trideoxy-D-mannopyranose; GDP-4-amino-4,6-dideoxy-alpha-D-mannose; GDP-4-acetamido-4,6-dideoxy-alpha-D-mannose; 3-Deoxy-D-glycero-D-galacto-non-2-ulopyranosonate; N-Acetylmuramic acid alpha-1-phosphate; 3-Deoxy-D-glycero-D-galacto-non-2-ulopyranosonate 9-phosphate; CMP-3-deoxy-D-glycero-D-galacto-non-2-ulopyranosonate; alpha-D-Galactosamine 1-phosphate

[Modules complete in this genome]
  UDP-GlcNAc biosynthesis, prokaryotes, Fru-6P => UDP-GlcNAc (M00909)
  UDP-MurNAc biosynthesis, Fru-6P => UDP-MurNAc (M00995)
  UDP-MurNAc biosynthesis, anhMurNAc => UDP-MurNAc (M00996)
  GDP-Man biosynthesis, Fru-6P => GDP-Man (M01000)

[Related pathways]
  Glycolysis / Gluconeogenesis; Pentose and glucuronate interconversions; Fructose and mannose metabolism; Galactose metabolism; Starch and sucrose metabolism; Lipopolysaccharide biosynthesis; Peptidoglycan biosynthesis
